Gut microbiome atlas model msp_0820: Inositol phosphate metabolism
Organism: unclassified Lachnoclostridium (metagenomic species pangenome msp_0820)
5 reactions.
The model file names no subsystems; reactions are grouped by the subsystem or pathway that their identifiers have in BiGG, VMH, KEGG or MetaCyc, so a group may be only a fragment of its pathway.

reaction | equation | compartment | EC | gene rule | PMID
myo-Inositol 1-phosphate phosphahydrolase | H2O + Inositol 1-phosphate → Phosphate + H+ + L-Inositol | cytosol | 3.1.3.25 | - | -
myo-Inositol 4-phosphate phosphahydrolase | H2O + Inositol 4-phosphate → Phosphate + H+ + L-Inositol | cytosol | 3.1.3.25 | - | -
2,4,6/3,5-Pentahydroxycyclohexanone hydro-lyase | 2-Inosose → H2O + DKDI | cytosol | 4.2.1.44 | - | -
ATP:5-dehydro-2-deoxy-D-gluconate 6-phosphotransferase | ATP + 5-Dehydro-2-deoxy-D-gluconate → ADP + DKHP | cytosol | 2.7.1.92 | - | -
rxn12146 | 5-Deoxy glucuronic acid ⇌ DKH | cytosol | 5.3.1.- | - | -